Solute transport > primary active transport > P-type ATPase superfamily > P1 family
Lactuca sativa, MapMan bin assignment (PLAZA 5.0)

Identifier: 24.1.2.1
Parent bin: Solute transport > primary active transport > P-type ATPase superfamily
Child terms with annotated genes: Solute transport > primary active transport > P-type ATPase superfamily > P1 family > P1B-type heavy metal cation-transporting ATPase (HMA) (13)

Solute transport > primary active transport > P-type ATPase superfamily > P1 family > P1B-type heavy metal cation-transporting ATPase (HMA) (13):
- Lsat_1_v5_gn_1_66140
- Lsat_1_v5_gn_3_119600
- Lsat_1_v5_gn_4_164080
- Lsat_1_v5_gn_5_47401
- Lsat_1_v5_gn_5_82580
- Lsat_1_v5_gn_6_47280
- Lsat_1_v5_gn_6_5920
- Lsat_1_v5_gn_7_55520
- Lsat_1_v5_gn_7_55541
- Lsat_1_v5_gn_7_56421
- Lsat_1_v5_gn_7_58281
- Lsat_1_v5_gn_8_117941
- Lsat_1_v5_gn_9_117160
